Organism: Triticum dicoccoides
Source: MapMan bin assignment (PLAZA 5.0)

Genes assigned to this bin (2):
- TRIDC4AG013010
- TRIDC4BG037360

MapMan bin: Protein translocation > chloroplast > outer envelope TOC translocation system > translocation channel (Toc75-III)
Identifier: 23.1.2.1
Parent bin: Protein translocation > chloroplast > outer envelope TOC translocation system
